Organism: Butyrivibrio proteoclasticus B316, genome GCF_000145035.1 (Clostridia); 21 of 21 orthologous groups of one pathway present.

- RpsA, Ribosomal protein S1 (COG0539): BPR_RS01235 (WP_013279637.1, 302 aa), BPR_RS10315 (WP_013281423.1, 379 aa), BPR_RS18545 (WP_013283043.1, 422 aa)
- RpsB, Ribosomal protein S2 (COG0052): BPR_RS07100 (WP_013280787.1, 246 aa)
- RpsC, Ribosomal protein S3 (COG0092): BPR_RS03100 (WP_013280002.1, 223 aa)
- RpsD, Ribosomal protein S4 or related protein (COG0522): BPR_RS03215 (WP_026662976.1, 197 aa)
- RpsE, Ribosomal protein S5 (COG0098): BPR_RS03155 (WP_013280013.1, 169 aa)
- RpsF, Ribosomal protein S6 (COG0360): BPR_RS01275 (WP_013279645.1, 95 aa)
- RpsG, Ribosomal protein S7 (COG0049): BPR_RS11960 (WP_013281752.1, 156 aa)
- RpsH, Ribosomal protein S8 (COG0096): BPR_RS03140 (WP_013280010.1, 133 aa)
- RpsI, Ribosomal protein S9 (COG0103): BPR_RS03260 (WP_042256441.1, 132 aa)
- RpsJ, Ribosomal protein S10 (COG0051): BPR_RS03065 (WP_013279995.1, 103 aa)
- RpsK, Ribosomal protein S11 (COG0100): BPR_RS03210 (WP_013280024.1, 135 aa)
- RpsL, Ribosomal protein S12 (COG0048): BPR_RS11965 (WP_013281753.1, 139 aa)
- RpsM, Ribosomal protein S13 (COG0099): BPR_RS03205 (WP_026662977.1, 122 aa)
- RpsN, Ribosomal protein S14 (COG0199): BPR_RS03135 (WP_013280009.1, 61 aa)
- RpsO, Ribosomal protein S15P/S13E (COG0184): BPR_RS05005 (WP_013280372.1, 88 aa)
- RpsP, Ribosomal protein S16 (COG0228): BPR_RS07955 (WP_013280956.1, 80 aa)
- RpsQ, Ribosomal protein S17 (COG0186): BPR_RS03115 (WP_013280005.1, 84 aa)
- RpsR, Ribosomal protein S18 (COG0238): BPR_RS01285 (WP_013279647.1, 87 aa)
- RpsS, Ribosomal protein S19 (COG0185): BPR_RS03090 (WP_013280000.1, 96 aa)
- RpsT, Ribosomal protein S20 (COG0268): BPR_RS10235 (WP_013281407.1, 87 aa)
- RpsU, Ribosomal protein S21 (COG0828): BPR_RS06215 (WP_013280615.1, 58 aa)

Pathway or system: Ribosome 30S subunit.
